testosterone biosynthetic pathway
Rattus rattus, Rat Genome Database Pathway Ontology annotations

Those metabolic reactions involved in the synthesis of testosterone, a C19-steroid hormone secreted primarily in the testes and ovaries and to a lesser extend by the adrenal glands.

Identifier: PW:0000778
Parent terms: is a C19-steroid hormone biosynthetic pathway
Evidence codes: ISO sequence orthology

Genes annotated directly (10):
- Fdx1 (ferredoxin 1): ISO PMID:18821018
- Fdxr (ferredoxin reductase): ISO PMID:18821018
- Hsd17b2 (hydroxysteroid 17-beta dehydrogenase 2): ISO PMID:15583024
- Hsd17b3 (hydroxysteroid 17-beta dehydrogenase 3): ISO PMID:18821018
- LOC116885210 (NADPH--cytochrome P450 reductase): ISO PMID:18821018
- LOC116893814 (steroid 17-alpha-hydroxylase/17,20 lyase): ISO PMID:18821018
- LOC116907775 (cholesterol side-chain cleavage enzyme, mitochondrial): ISO PMID:18821018
- Srd5a1 (steroid 5 alpha-reductase 1): ISO PMID:18821018
- Srd5a2 (steroid 5 alpha-reductase 2): ISO PMID:18821018
- Star (steroidogenic acute regulatory protein): ISO PMID:18821018
